L-threonine biosynthesis in Lachancea mirantina

Class: Amino-acid biosynthesis. Proteins placed by automatic annotation (unreviewed entries).

Sub-pathway: L-threonine from L-aspartate
Step 2 of 5: aspartate-semialdehyde dehydrogenase (EC 1.2.1.11). Genes: LAMI_0H17194G (A0A1G4KJ99)
  L-aspartate 4-semialdehyde + phosphate + NADP(+) = 4-phospho-L-aspartate + NADPH + H(+) [RHEA:24284]
Step 3 of 5: homoserine dehydrogenase (EC 1.1.1.3). Genes: LAMI_0C03598G (A0A1G4J1L5)
  L-homoserine + NADP(+) = L-aspartate 4-semialdehyde + NADPH + H(+) [RHEA:15761]
Step 4 of 5: homoserine kinase (EC 2.7.1.39). Genes: LAMI_0D03246G (A0A1G4J9U7)
  L-homoserine + ATP = O-phospho-L-homoserine + ADP + H(+) [RHEA:13985]
Step 5 of 5: threonine synthase (EC 4.2.3.1). Genes: LAMI_0D08020G (A0A1G4JDC6)
  O-phospho-L-homoserine + H2O = L-threonine + phosphate [RHEA:10840]
